Pathway: Olfactory transduction - Talpa occidentalis (Iberian mole)
KEGG pathway tod04740
Organism: Talpa occidentalis (Iberian mole) (Eukaryotes > Animals > Mammals > Eulipotyphla)
Derived from the reference map by orthology, which does not show that the pathway is active here.
Class: Organismal Systems > Sensory system

Within the compact cilia of the olfactory receptor neurons (ORNs) a cascade of enzymatic activity transduces the binding of an odorant molecule to a receptor into an electrical signal that can be transmitted to the brain. Odorant molecules bind to a receptor protein (R) coupled to an olfactory specific Gs-protein (G) and activate a type III adenylyl cyclase (AC), increasing intracellular cAMP levels. cAMP targets an olfactory-specific cyclic-nucleotide gated ion channel (CNG), allowing cations, particularly Na and Ca, to flow down their electrochemical gradients into the cell, depolarizing the ORN. Furthermore, the Ca entering the cell is able to activate a Ca-activated Cl channel, which would allow Cl to flow out of the cell, thus further increasing the depolarization. Elevated intracellular Ca causes adaptation by at least two different molecular steps: inhibition of the activity of adenylyl cyclase via CAMKII-dependent phosphorylation and down-regulation of the affinity of the CNG channel to cAMP.

[Interactions and regulation (reference wiring, genes placed by orthology)]
119254367 [OLFR]/119254615 [OLFR]/119255532 [OLFR] activates GNAL/GNB1/GNG7.
GNAL/GNB1/GNG7 activates ADCY3.
ADCY3 activates 3',5'-Cyclic AMP.
3',5'-Cyclic AMP activates CNGA2/CNGA4/CNGB1.
Calcium cation activates 119247803 [ANO2].
Calcium cation activates NCALD by binding.
NCALD activates GUCY2D/119255046 [GUCY2D_E].
GUCY2D/119255046 [GUCY2D_E] activates 3',5'-Cyclic GMP.
3',5'-Cyclic GMP activates PRKG2 and CNGA3.
GRK3/GRK2 inhibits 119254367 [OLFR]/119254615 [OLFR]/119255532 [OLFR] by phosphorylation.
3',5'-Cyclic AMP activates PRKACB/PRKACA.
PRKACB/PRKACA inhibits 119254367 [OLFR]/119254615 [OLFR]/119255532 [OLFR] by phosphorylation.
ARRB2/ARRB1 inhibits 119254367 [OLFR]/119254615 [OLFR]/119255532 [OLFR] by phosphorylation.
RGS2 inhibits ADCY3.
3',5'-Cyclic GMP activates PDE2A.
Calcium cation activates CALML4 group (CALML4, CALM1, CALML5, CALM3, CALM2, 119244652 [CALM], 119256891 [CALM]) by binding.
CALML4 group inhibits CNGA2/CNGA4/CNGB1.
CALML4 group activates CAMK2B group (CAMK2B, CAMK2G, CAMK2A, CAMK2D) and PDE1C/PDE1B/PDE1A.
CAMK2B group inhibits ADCY3 by phosphorylation.

[Genes]
GRK3 (119244788): beta-adrenergic receptor kinase 2 isoform X2 [K00910; EC 2.7.11.15]
GRK2 (119249919): beta-adrenergic receptor kinase 1 isoform X1 [K00910; EC 2.7.11.15]
CALML4 (119238785): calmodulin-like protein 4 [K02183]
CALM1 (119239286): calmodulin-1 [K02183]
119244652: calmodulin [K02183]
CALML5 (119245264): calmodulin-like protein 5 [K02183]
CALM3 (119249470): calmodulin-3 isoform X1 [K02183]
119256891: calmodulin [K02183]
CALM2 (119259328): calmodulin-2 [K02183]
119254367: olfactory receptor 9I1 [K04257]
119254615: olfactory receptor 52W1 [K04257]
119255532: olfactory receptor 2AG2-like isoform X2 [K04257]
PRKACB (119236720): cAMP-dependent protein kinase catalytic subunit beta isoform X2 [K04345; EC 2.7.11.11]
PRKACA (119241031): cAMP-dependent protein kinase catalytic subunit alpha isoform X1 [K04345; EC 2.7.11.11]
ARRB2 (119232829): beta-arrestin [K04439]
ARRB1 (119255631): beta-arrestin [K04439]
CAMK2B (119231251): calcium/calmodulin-dependent protein kinase type II subunit beta isoform X1 [K04515; EC 2.7.11.17]
CAMK2G (119234396): calcium/calmodulin-dependent protein kinase type II subunit gamma isoform X4 [K04515; EC 2.7.11.17]
CAMK2A (119243267): calcium/calmodulin-dependent protein kinase type II subunit alpha isoform X1 [K04515; EC 2.7.11.17]
CAMK2D (119243611): calcium/calmodulin-dependent protein kinase type II subunit delta isoform X1 [K04515; EC 2.7.11.17]
GNB1 (119235240): guanine nucleotide-binding protein G(I)/G(S)/G(T) subunit beta-1 [K04536]
GNG7 (119240544): guanine nucleotide-binding protein G(I)/G(S)/G(O) subunit gamma-7 [K04543]
GNAL (119243201): guanine nucleotide-binding protein G(olf) subunit alpha [K04633]
CNGA2 (119245821): cyclic nucleotide-gated olfactory channel [K04949]
CNGA3 (119259917): cyclic nucleotide-gated cation channel alpha-3 isoform X1 [K04950]
CNGA4 (119254614): cyclic nucleotide-gated cation channel alpha-4 [K04951]
CNGB1 (119248618): cyclic nucleotide-gated cation channel beta-1 [K04952]
SLC8A3 (119239236): sodium/calcium exchanger 3 isoform X1 [K05849]
SLC8A2 (119249491): LOW QUALITY PROTEIN: sodium/calcium exchanger 2 [K05849]
SLC8A1 (119259371): sodium/calcium exchanger 1 isoform X1 [K05849]
ADCY3 (119259500): adenylate cyclase type 3 [K08043; EC 4.6.1.1]
GUCY2D (119231504): retinal guanylyl cyclase 1 [K12321; EC 4.6.1.2]
119255046: guanylate cyclase D-like [K12321; EC 4.6.1.2]
SLC24A4 (119239455): sodium/potassium/calcium exchanger 4 [K13752]
PDE1C (119244250): dual specificity calcium/calmodulin-dependent 3',5'-cyclic nucleotide phosphodiesterase 1C isoform X6 [K13755; EC 3.1.4.17]
PDE1B (119248017): dual specificity calcium/calmodulin-dependent 3',5'-cyclic nucleotide phosphodiesterase 1B isoform X1 [K13755; EC 3.1.4.17]
PDE1A (119255999): dual specificity calcium/calmodulin-dependent 3',5'-cyclic nucleotide phosphodiesterase 1A isoform X2 [K13755; EC 3.1.4.17]
RGS2 (119233468): regulator of G-protein signaling 2 [K18154]
PDE2A (119255600): cGMP-dependent 3',5'-cyclic phosphodiesterase isoform X3 [K18283; EC 3.1.4.17]
PRKG2 (119260972): cGMP-dependent protein kinase 2 isoform X2 [K19477; EC 2.7.11.12]
119247803: anoctamin-2 [K19497]
NCALD (119238950): neurocalcin delta [K19695]
